A KEGG organism pathway
Organism: Fimbriimonas ginsengisoli (Prokaryotes > Bacteria > Armatimonadota > Fimbriimonas)
Projected from a reference pathway through KEGG orthologs, so not all of it need apply to this organism.

Reaction sequence 1 (genes listed for only part of it):
(1) D-Glucose 1-phosphate => UDP-glucose. UTP + D-Glucose 1-phosphate <=> Diphosphate + UDP-glucose (R00289, EC 2.7.7.9). Catalysed by UTP--glucose-1-phosphate uridylyltransferase: OP10G_4627.
(2) UDP-glucose => Amylose. Reaction R00292. No gene is listed for this step.
(3) From the substrate of step 1: D-Glucose 1-phosphate => ADP-glucose. Reaction R00948. No gene is listed for this step.
(4) ADP-glucose => Amylose. ADP-glucose + Amylose <=> ADP + Amylose (R02421, EC 2.4.1.21). Catalysed by starch synthase: OP10G_3500.
(5) Amylose <=> Starch (R02110, EC 2.4.1.18). Catalysed by 1,4-alpha-glucan branching enzyme: OP10G_2937.

Further reactions:
* Starch => D-Glucose 1-phosphate. Starch + Orthophosphate <=> Amylose + D-Glucose 1-phosphate (R02111, EC 2.4.1.1). Catalysed by glycogen phosphorylase: OP10G_4644.
* D-Glucose => D-Glucose 6-phosphate. ATP + D-Glucose <=> ADP + D-Glucose 6-phosphate (R00299, EC 2.7.1.2). Catalysed by glucokinase: OP10G_0478.
* D-Glucose 6-phosphate <=> D-Fructose 6-phosphate (R00771, EC 5.3.1.9). Catalysed by glucose-6-phosphate isomerase: OP10G_4093; glucose-6-phosphate isomerase, archaeal: OP10G_2507; glucose/mannose-6-phosphate isomerase: OP10G_2172.
* Cellobiose => D-Glucose. Cellobiose + H2O <=> 2 D-Glucose (R00306, EC 3.2.1.21). Catalysed by beta-glucosidase: OP10G_1679, OP10G_3777; beta-glucosidase: OP10G_0659, OP10G_0906.
* Cellobiose => D-Glucose 1-phosphate + D-Glucose. Cellobiose + Orthophosphate <=> D-Glucose 1-phosphate + D-Glucose (R00952, EC 2.4.1.20). Catalysed by cellobiose phosphorylase: OP10G_4222.
* Cellulose => Cellodextrin. Cellulose + H2O <=> Cellulose + Cellodextrin (R11307, EC 3.2.1.4). Catalysed by endoglucanase: OP10G_2788, OP10G_0309, OP10G_3034, OP10G_2899, OP10G_1079, OP10G_0861, OP10G_1039.
* Cellodextrin => Cellobiose + D-Glucose. Cellodextrin + (n-2) H2O <=> (n-2) D-Glucose + Cellobiose (R02887, EC 3.2.1.21). Catalysed by beta-glucosidase: OP10G_1679, OP10G_3777; beta-glucosidase: OP10G_0659, OP10G_0906.
* Cellodextrin <=> Cellobiose (R11308, EC 3.2.1.4). Catalysed by endoglucanase: OP10G_2788, OP10G_0309, OP10G_3034, OP10G_2899, OP10G_1079, OP10G_0861, OP10G_1039.
* Starch <=> Dextrin + Maltose (R02112, EC 3.2.1.1, 3.2.1.133). Catalysed by alpha-amylase: OP10G_0780, OP10G_3415; cyclomaltodextrinase / maltogenic alpha-amylase / neopullulanase: OP10G_2244, OP10G_1082.
* Maltose => D-Glucose. Maltose + H2O <=> 2 D-Glucose (R00028, EC 3.2.1.20). Catalysed by alpha-glucosidase: OP10G_2081, OP10G_1507.
* Cyclomaltodextrin => Maltodextrin. Cyclomaltodextrin + H2O <=> Maltodextrin (R03122, EC 3.2.1.54). Catalysed by cyclomaltodextrinase / maltogenic alpha-amylase / neopullulanase: OP10G_2244, OP10G_1082.
* Maltodextrin => Maltose. Maltodextrin + H2O <=> Maltose (R11262, EC 3.2.1.1, 3.2.1.133). Catalysed by alpha-amylase: OP10G_0780, OP10G_3415; cyclomaltodextrinase / maltogenic alpha-amylase / neopullulanase: OP10G_2244, OP10G_1082.
* Sucrose => D-Glucose + D-Fructose. Sucrose + H2O <=> D-Fructose + D-Glucose (R00801, EC 3.2.1.20, 3.2.1.26). Catalysed by alpha-glucosidase: OP10G_2081, OP10G_1507; beta-fructofuranosidase: OP10G_2751.
* D-Fructose => D-Fructose 6-phosphate. ATP + D-Fructose <=> ADP + D-Fructose 6-phosphate (R00760, EC 2.7.1.4). Catalysed by fructokinase: OP10G_0022.
* Sucrose 6-phosphate => D-Fructose + D-Glucose 6-phosphate. Sucrose 6-phosphate + H2O <=> D-Fructose + D-Glucose 6-phosphate (R03921, EC 3.2.1.26). Catalysed by beta-fructofuranosidase: OP10G_2751.
* beta-D-Glucoside => D-Glucose. beta-D-Glucoside + H2O <=> D-Glucose + ROH (R03527, EC 3.2.1.21). Catalysed by beta-glucosidase: OP10G_1679, OP10G_3777; beta-glucosidase: OP10G_0659, OP10G_0906.

The pathway described above: Starch and sucrose metabolism - Fimbriimonas ginsengisoli
KEGG pathway fgi00500
Class: Metabolism > Carbohydrate metabolism
